UMP biosynthesis via salvage pathway in Alkalicoccus urumqiensis

Class: Pyrimidine metabolism. Proteins placed by automatic annotation (unreviewed entries).

Sub-pathway: UMP from uracil
Step 1 of 1: uracil phosphoribosyltransferase (EC 2.4.2.9). Genes: upp (C6I21_07640, A0A2P6MHL4)
  UMP + diphosphate = 5-phospho-alpha-D-ribose 1-diphosphate + uracil [RHEA:13017]

Sub-pathway: UMP from uridine
Step 1 of 1: uridine/cytidine kinase (EC 2.7.1.48). Genes: udk (C6I21_11335, A0A2P6MFH5)
  cytidine + ATP = CMP + ADP + H(+) [RHEA:24674]
  uridine + ATP = UMP + ADP + H(+) [RHEA:16825]
